Organism: Trochodendron aralioides
Source: MapMan bin assignment (PLAZA 5.0)

Genes assigned to this bin (2):
- TAR633G0229
- TAR362G0189

MapMan bin: Cell cycle organisation > cytokinesis > preprophase microtubule organization > mitosis division plane protein (TAN1)
Identifier: 13.4.1.3
Parent bin: Cell cycle organisation > cytokinesis > preprophase microtubule organization
